Organism: Actinidia chinensis
Source: MapMan bin assignment (PLAZA 5.0)

Genes assigned to this bin (2):
- Actinidia06848
- Actinidia16258

MapMan bin: Protein biosynthesis > translation initiation > Pre-Initiation Complex (PIC) module > eIF2 Met-tRNA binding factor activity > eIF2-GDP recycling complex (eIF2B) > component eIF2B-gamma
Identifier: 17.4.1.2.3.3
Parent bin: Protein biosynthesis > translation initiation > Pre-Initiation Complex (PIC) module > eIF2 Met-tRNA binding factor activity > eIF2-GDP recycling complex (eIF2B)
